Organism: Punica granatum
Source: MapMan bin assignment (PLAZA 5.0)

Complex (6):
PGR044G1636, PGR119G2271, PGR044G0865, PGR044G2309, PGR044G1423, PGR083G0141

Complex (15):
PGR004G0890, PGR008G0006, PGR031G3987, PGR044G1943, PGR083G1323, PGR083G1330, PGR102G0055, PGR102G1204, PGR111G0008, PGR111G0058, PGR111G0070, PGR111G0077, PGR111G0099, PGR119G0239, PGR142G3520

Assembly and maintenance (8):
PGR111G0079, PGR004G2223, PGR111G0128, PGR102G2432, PGR142G1659, PGR031G0497, PGR042G3834, PGR102G3301

MapMan bin: Photosynthesis > photophosphorylation > photosystem I
Identifier: 1.1.4
Parent bin: Photosynthesis > photophosphorylation
Child terms with annotated genes: Photosynthesis > photophosphorylation > photosystem I > LHC-I complex (6); Photosynthesis > photophosphorylation > photosystem I > PS-I complex (15); Photosynthesis > photophosphorylation > photosystem I > assembly and maintenance (8)
